LPS core biosynthesis in Desulfocapsa sulfexigens DSM 10523

Class: Bacterial outer membrane biogenesis. Proteins placed by automatic annotation (unreviewed entries).

Member: lipid IVA 3-deoxy-D-manno-octulosonic acid transferase (EC 2.4.99.12). Genes: UWK_02373 (M1P625), UWK_03306 (M1P8M2)
  lipid IVA (E. coli) + CMP-3-deoxy-beta-D-manno-octulosonate = alpha-Kdo-(2->6)-lipid IVA (E. coli) + CMP + H(+) [RHEA:28066]
